A KEGG organism pathway
Organism: Microbacterium hominis (Prokaryotes > Bacteria > Actinomycetota > Microbacterium)
Genes are placed on KEGG's reference pathway by orthology. The organism may not use every step.
Only part of this genome's gene assignments is listed here.

## Reactions
- 1D-myo-Inositol 3-phosphate => myo-Inositol. 1D-myo-Inositol 3-phosphate + H2O <=> myo-Inositol + Orthophosphate (R01187, EC 3.1.3.25). Catalysed by myo-inositol-1(or 4)-monophosphatase: CXR34_04460.
- Inositol 1-phosphate => myo-Inositol. Inositol 1-phosphate + H2O <=> myo-Inositol + Orthophosphate (R01185, EC 3.1.3.25). Catalysed by myo-inositol-1(or 4)-monophosphatase: CXR34_04460.
- 3-Oxopropanoate => Acetyl-CoA. 3-Oxopropanoate + CoA + NAD+ <=> Acetyl-CoA + CO2 + NADH + H+ (R00705, EC 1.2.1.18, 1.2.1.27). Catalysed by malonate-semialdehyde dehydrogenase (acetylating) / methylmalonate-semialdehyde dehydrogenase: mmsA (CXR34_02585), mmsA (CXR34_11905).
- 3-Oxopropanoate => Acetyl-CoA. 3-Oxopropanoate + CoA + NADP+ <=> Acetyl-CoA + CO2 + NADPH + H+ (R00706, EC 1.2.1.18). Catalysed by malonate-semialdehyde dehydrogenase (acetylating) / methylmalonate-semialdehyde dehydrogenase: mmsA.
- myo-Inositol 4-phosphate => myo-Inositol. myo-Inositol 4-phosphate + H2O <=> myo-Inositol + Orthophosphate (R01186, EC 3.1.3.25). Catalysed by myo-inositol-1(or 4)-monophosphatase: CXR34_04460.

Name of this pathway: Inositol phosphate metabolism - Microbacterium hominis
KEGG pathway mhos00562
Class: Metabolism > Carbohydrate metabolism
